MapMan bin: Vesicle trafficking > post-Golgi trafficking > vesicle tethering > HOPS/CORVET tethering complexes
Species: Carica papaya
Database: MapMan bin assignment (PLAZA 5.0)
Identifier: 22.3.4.9
Parent bin: Vesicle trafficking > post-Golgi trafficking > vesicle tethering
Child terms with annotated genes: Vesicle trafficking > post-Golgi trafficking > vesicle tethering > HOPS/CORVET tethering complexes > component VPS11 (1); Vesicle trafficking > post-Golgi trafficking > vesicle tethering > HOPS/CORVET tethering complexes > component VPS16/VCL1 (1); Vesicle trafficking > post-Golgi trafficking > vesicle tethering > HOPS/CORVET tethering complexes > component VPS18 (2); Vesicle trafficking > post-Golgi trafficking > vesicle tethering > HOPS/CORVET tethering complexes > component VPS33 (2); Vesicle trafficking > post-Golgi trafficking > vesicle tethering > HOPS/CORVET tethering complexes > HOPS-specific component VPS39 (3); Vesicle trafficking > post-Golgi trafficking > vesicle tethering > HOPS/CORVET tethering complexes > HOPS-specific component VPS41/VAM2 (2); Vesicle trafficking > post-Golgi trafficking > vesicle tethering > HOPS/CORVET tethering complexes > CORVET-specific component VPS3 (3); Vesicle trafficking > post-Golgi trafficking > vesicle tethering > HOPS/CORVET tethering complexes > CORVET-specific component VPS8 (2)

Vesicle trafficking > post-Golgi trafficking > vesicle tethering > HOPS/CORVET tethering complexes > component VPS11 (1):
Cpa.g.sc211.13

Vesicle trafficking > post-Golgi trafficking > vesicle tethering > HOPS/CORVET tethering complexes > component VPS16/VCL1 (1):
Cpa.g.sc648.4

Vesicle trafficking > post-Golgi trafficking > vesicle tethering > HOPS/CORVET tethering complexes > component VPS18 (2):
- Cpa.g.sc34.88
- Cpa.g.sc34.89

Vesicle trafficking > post-Golgi trafficking > vesicle tethering > HOPS/CORVET tethering complexes > component VPS33 (2):
- Cpa.g.sc1603.2
- Cpa.g.sc912.1

Vesicle trafficking > post-Golgi trafficking > vesicle tethering > HOPS/CORVET tethering complexes > HOPS-specific component VPS39 (3):
Cpa.g.sc1294.3, Cpa.g.sc202.3, Cpa.g.sc1294.1

Vesicle trafficking > post-Golgi trafficking > vesicle tethering > HOPS/CORVET tethering complexes > HOPS-specific component VPS41/VAM2 (2):
Cpa.g.sc47.25 Cpa.g.sc47.26

Vesicle trafficking > post-Golgi trafficking > vesicle tethering > HOPS/CORVET tethering complexes > CORVET-specific component VPS3 (3):
Cpa.g.sc21.90, Cpa.g.sc21.91, Cpa.g.sc21.92

Vesicle trafficking > post-Golgi trafficking > vesicle tethering > HOPS/CORVET tethering complexes > CORVET-specific component VPS8 (2):
Cpa.g.sc193.10, Cpa.g.sc193.6
